MapMan bin: Protein biosynthesis > ribosome biogenesis > rRNA biosynthesis > ITS1 rRNA removal > pre-rRNA processing endonuclease (NOB1)
Species: Fragaria vesca
Database: MapMan bin assignment (PLAZA 5.0)
Identifier: 17.1.1.8.3
Parent bin: Protein biosynthesis > ribosome biogenesis > rRNA biosynthesis > ITS1 rRNA removal

Genes assigned to this bin (1):
- FvH4_5g23090
